Glycerophospholipid metabolism - Enterobacter adelaidei
KEGG pathway eax00564
Organism: Enterobacter adelaidei (Prokaryotes > Bacteria > Enterobacteria > Enterobacter)
Projected from a reference pathway through KEGG orthologs, so not all of it need apply to this organism.
Only part of this genome's gene assignments is listed here.
Class: Metabolism > Lipid metabolism

Phosphatidylethanolamine (PE) biosynthesis, PA => PS => PE (module M00093, complete in this genome):
1. Phosphatidate => CDP-diacylglycerol. CTP + Phosphatidate <=> Diphosphate + CDP-diacylglycerol (R01799, EC 2.7.7.41). Catalysed by phosphatidate cytidylyltransferase: cdsA (AAHF05_04005).
2. CDP-diacylglycerol => Phosphatidylserine. CDP-diacylglycerol + L-Serine <=> CMP + Phosphatidylserine (R01800, EC 2.7.8.8). Catalysed by CDP-diacylglycerol---serine O-phosphatidyltransferase: pssA (AAHF05_17005).
3. Phosphatidylserine => Phosphatidylethanolamine. Phosphatidylserine <=> Phosphatidylethanolamine + CO2 (R02055, EC 4.1.1.65). Catalysed by phosphatidylserine decarboxylase: asd (AAHF05_01985).

Further reactions:
* 1,2-Diacyl-sn-glycerol => Phosphatidate. ATP + 1,2-Diacyl-sn-glycerol <=> ADP + Phosphatidate (R02240, EC 2.7.1.107). Catalysed by diacylglycerol kinase (ATP): AAHF05_01500.
* Phosphatidylcholine => 1-Acyl-sn-glycero-3-phosphocholine. Phosphatidylcholine + H2O <=> 1-Acyl-sn-glycero-3-phosphocholine + Fatty acid (R01315, EC 3.1.1.4). Catalysed by phospholipase A1/A2: pldA (AAHF05_21455).
* Phosphatidylcholine => 2-Acyl-sn-glycero-3-phosphocholine. Phosphatidylcholine + H2O <=> 2-Acyl-sn-glycero-3-phosphocholine + Fatty acid (R01316, EC 3.1.1.32). Catalysed by phospholipase A1/A2: pldA.
* sn-Glycero-3-phosphocholine => sn-Glycerol 3-phosphate + Choline. sn-Glycero-3-phosphocholine + H2O <=> Choline + sn-Glycerol 3-phosphate (R01030, EC 3.1.4.46). Catalysed by glycerophosphoryl diester phosphodiesterase: ugpQ (AAHF05_01450), glpQ (AAHF05_15170).
* sn-Glycerol 3-phosphate <=> Glycerone phosphate. sn-Glycerol 3-phosphate + NAD+ <=> Glycerone phosphate + NADH + H+ (R00842, EC 1.1.1.94). Catalysed by glycerol-3-phosphate dehydrogenase (NAD(P)+): gpsA (AAHF05_00675).
* 1-Acyl-sn-glycerol 3-phosphate => Phosphatidate. Phosphatidate + CoA <=> 1-Acyl-sn-glycerol 3-phosphate + Acyl-CoA (R02241, EC 2.3.1.51). Catalysed by 1-acyl-sn-glycerol-3-phosphate acyltransferase: plsC (AAHF05_19130).
* sn-Glycerol 3-phosphate <=> Glycerone phosphate. sn-Glycerol 3-phosphate + NADP+ <=> Glycerone phosphate + NADPH + H+ (R00844, EC 1.1.1.94). Catalysed by glycerol-3-phosphate dehydrogenase (NAD(P)+): gpsA.
* sn-Glycerol 3-phosphate <=> Glycerone phosphate. sn-Glycerol 3-phosphate + FAD <=> Glycerone phosphate + FADH2 (R00848, EC 1.1.5.3). Catalysed by glycerol-3-phosphate dehydrogenase: glpA (AAHF05_15180), glpD (AAHF05_20970); glycerol-3-phosphate dehydrogenase subunit B: glpB (AAHF05_15185).
* sn-Glycerol 3-phosphate => 1-Acyl-sn-glycerol 3-phosphate. sn-Glycerol 3-phosphate + Acyl-CoA <=> 1-Acyl-sn-glycerol 3-phosphate + CoA (R00851, EC 2.3.1.15). Catalysed by glycerol-3-phosphate O-acyltransferase: plsB (AAHF05_01495).
* sn-Glycerol 3-phosphate => 1-Acyl-sn-glycerol 3-phosphate. Acyl phosphate + sn-Glycerol 3-phosphate <=> 1-Acyl-sn-glycerol 3-phosphate + Orthophosphate (R12241, EC 2.3.1.275). Catalysed by acyl phosphate:glycerol-3-phosphate acyltransferase: plsY (AAHF05_19310).
* Phosphatidylserine => 2-Acyl-sn-glycero-3-phosphoserine. Phosphatidylserine + H2O <=> 2-Acyl-sn-glycero-3-phosphoserine + Fatty acid (R04034, EC 3.1.1.32). Catalysed by phospholipase A1/A2: pldA.
* Phosphatidylethanolamine => 1-Acyl-sn-glycero-3-phosphoethanolamine. Phosphatidylethanolamine + H2O <=> 1-Acyl-sn-glycero-3-phosphoethanolamine + Fatty acid (R02053, EC 3.1.1.4). Catalysed by phospholipase A1/A2: pldA.
* sn-Glycero-3-phosphoethanolamine => Ethanolamine + sn-Glycerol 3-phosphate. sn-Glycero-3-phosphoethanolamine + H2O <=> Ethanolamine + sn-Glycerol 3-phosphate (R01470, EC 3.1.4.46). Catalysed by glycerophosphoryl diester phosphodiesterase: ugpQ, glpQ.
* Phosphatidylethanolamine => 2-Acyl-sn-glycero-3-phosphoethanolamine. Phosphatidylethanolamine + H2O <=> 2-Acyl-sn-glycero-3-phosphoethanolamine + Fatty acid (R02054, EC 3.1.1.32). Catalysed by phospholipase A1/A2: pldA.
* 2-Acyl-sn-glycero-3-phosphoethanolamine => Phosphatidylethanolamine. Acyl-[acyl-carrier protein] + 2-Acyl-sn-glycero-3-phosphoethanolamine <=> Acyl-carrier protein + Phosphatidylethanolamine (R04864, EC 2.3.1.40). Catalysed by acyl-[acyl-carrier-protein]-phospholipid O-acyltransferase / long-chain-fatty-acid--[acyl-carrier-protein] ligase: aas (AAHF05_18295).
* CDP-diacylglycerol => Phosphatidate. CDP-diacylglycerol + H2O <=> CMP + Phosphatidate (R01797, EC 3.6.1.26). Catalysed by CDP-diacylglycerol pyrophosphatase: AAHF05_21965.
* CDP-diacylglycerol => Phosphatidylglycerophosphate. CDP-diacylglycerol + sn-Glycerol 3-phosphate <=> CMP + Phosphatidylglycerophosphate (R01801, EC 2.7.8.5). Catalysed by CDP-diacylglycerol---glycerol-3-phosphate 3-phosphatidyltransferase: pgsA (AAHF05_13500).
* Phosphatidylglycerophosphate => Phosphatidylglycerol. Phosphatidylglycerophosphate + H2O <=> Phosphatidylglycerol + Orthophosphate (R02029, EC 3.1.3.27). Catalysed by phosphatidylglycerophosphatase B: pgpB (AAHF05_12125); phosphatidylglycerophosphatase C: yfhb (AAHF05_16875).
* Phosphatidylglycerol => Cardiolipin. 2 Phosphatidylglycerol <=> Cardiolipin + Glycerol (R07390, EC 2.7.8.-). Catalysed by cardiolipin synthase A/B: clsB (AAHF05_06495), cls (AAHF05_12300).

Other genes on the map:
* pldB (AAHF05_21435): (GenBank) lysophospholipase L2 [K01048; EC 3.1.1.5]

Modules complete in this genome:
* Phosphatidylethanolamine (PE) biosynthesis, PA => PS => PE (M00093)
